EMBL GEMs Deinococcus reticulitermitis CGMCC 1 10218: Exchange and demand reactions
Organism: Deinococcus reticulitermitis CGMCC 1 10218
150 reactions.

Boundary reactions, extracellular space, both ways: D-Glucose; H2O; 2',3'-Cyclic AMP; 2',3'-Cyclic CMP; 2',3'-Cyclic GMP; 2',3'-Cyclic UMP; Meso-2,6-Diaminoheptanedioate; H+; 2 Hydroxymethyl phenol; 2-Phosphoglycolate; L-Leucine; 3'-AMP; 3'-cmp; 3'-GMP; 3-Oxoadipate; L-alanine-D-glutamate-meso-2,6-diaminoheptanedioate; 3'-UMP; 4-Hydroxy-benzyl alcohol; 4-Hydroxybenzoate; L-Alanine; Chloride; 6-Phospho-D-gluconate; Dextrin; L-Arabinose; Acetoacetate; Acetaldehyde; Choline; Phosphate; R Acetoin; Adenosine; Inosine; Ammonium; Adenine; D-Alanyl-D-alanine; D-Alanine; L-Threonine; AMP; Cys-Gly; Maltose; Maltotriose; D Arabinose; Fe3+; Arbutin; L-Lysine; Potassium; Cellobiose; Methanol; Butanol; Benzoate; Calcium; Citrate; Magnesium; Mn2+; Co2+; Zinc; Succinate; CMP; CO2; P-Cresol; Cu2+; O2; L-Glutamate; Cytidine; Diacetyl; Deoxyadenosine; DAMP; Decanoate (n-C10:0); DCMP; Deoxycytidine; DGMP; D-Lactate; Deoxyribose; D-Serine; DTMP; Deoxyuridine; D-Galacturonate; H2; Formaldehyde; Fe2+; D-Fructose; D-Galactose; L-Galactonate; D-Gluconate; Glycerol 3-phosphate; D-Glyceraldehyde; Glycine betaine; Glycolate; Glycerol; GMP; Guanosine; Carbonic acid; Hydrogen sulfide; L-Histidine; 4-Hydroxyphenylacetate; Hydroquinone; Hexanoate (n-C6:0); Taurine; Indole 3 acetaldehyde; L-Idonate; L-Isoleucine; IMP; Lactose; L-Lactate; Laminaribiose; Laminarin (n=30 repeat units, beta -1,3 glc); Maltotetraose; D-Mannose 1-phosphate; Mannotetraose; Melibiose; Undecaprenyl-diphospho-N-acetylmuramoyl-(N-acetylglucosamine)-L-ala-D-glu-meso-2,6-diaminopimeloyl-D-ala-D-ala; Undecaprenyl diphosphate; Nicotinate; Nicotinamide; UMP; Nitrate; Uridine; Undecaprenyl diphosphate galactose-rhamnose-mannose-abequose-acetyl; Octanoate (n-C8:0); Phenylacetic acid; (R)-Pantothenate; O-Phospho-L-serine; Putrescine; Sulfate; L-Tryptophan; L-Valine; Raffinose; Ribitol; Spermidine; Urea; Salmochelin-S4-Fe-III; Salmochelin-S4; Salicin; D-Sorbitol; Sulfite; Sulfur; L-tartrate; Thiamin; Thymidine; Thymine; Undecaprenyl phosphate; Uracil; Vanillin; Vanillate; Xanthine; Xanthosine 5'-phosphate; Xanthosine.

Boundary reactions, cytosol, leaves the system: 5'-deoxyribose; Heme O; 4-hydroxy-5-methyl-3(2H)-furanone; Lipoate (protein bound).